Organism: Cucumis sativus
Source: MapMan bin assignment (MapMan store resource 536)

Genes assigned to this bin (1):
- csav3_3g000280

MapMan bin: Protein translocation > endoplasmic reticulum > GET post-translational insertion system > receptor component GET1
Identifier: 23.3.2.3
Parent bin: Protein translocation > endoplasmic reticulum > GET post-translational insertion system
